# KLK7
Organism: Homo sapiens
Evidence: text mining, prediction, high-throughput screens or automatic expansion of pathway diagrams; not curated as such by hand
Identifier: P49862
Protein name: Kallikrein-7

Text-mined or predicted regulation:
1. Transcription factors without a cited paper, each regulates transcription of KLK7: BCL3, CHD2, E2F6, EBF1, EP300, MEF2A, NFKB1, PBX3, POU2F2, SPI1, SRF, STAT3, TBP, TCF12, USF1, ZEB1 [ENCODE-distal]; EGR1, FOS, GATA3, STAT1 [PAZAR, DoRothEA confidence D]

Intercellular roles and location: extracellular, intracellular, ligand, receptor, secreted, secreted enzyme, secreted peptidase